Vitamin B6 metabolism in unclassified Bacteroidales (metagenomic species pangenome msp_0987)
Subsystem of Gut microbiome atlas model msp_0987, a genome-scale metabolic model of unclassified Bacteroidales (metagenomic species pangenome msp_0987). It holds 8 reactions.
The model file names no subsystems; reactions are grouped by the subsystem or pathway that their identifiers have in BiGG, VMH, KEGG or MetaCyc, so a group may be only a fragment of its pathway.

1. ATP:pyridoxal 5'-phosphotransferase (rxn00124), EC 2.7.1.35
   ATP + Pyridoxal → ADP + Pyridoxal phosphate  (cytosol)

2. Pyridoxal:NAD+ 4-oxidoreductase (rxn01248), EC 1.1.1.107
   NAD + Pyridoxal ⇌ NADH + H+ + 4-Pyridoxolactone  (cytosol)

3. Pyridoxine:NADP+ 4-oxidoreductase (rxn01249), EC 1.1.1.65
   NADPH + H+ + Pyridoxal → NADP + Pyridoxol  (cytosol)

4. 4-phospho-D-erythronate:NAD+ 2-oxidoreductase (rxn02939), EC 1.1.1.290
   NAD + 4-Phosphoerythronate ⇌ NADH + H+ + 2-Oxo-3-hydroxy-4-phosphobutanoate  (cytosol)

5. O-Phospho-4-hydroxy-L-threonine:2-oxoglutarate aminotransferase (rxn03445), EC 2.6.1.52
   2-Oxoglutarate + 4-(Phosphonooxy)-threonine ⇌ L-Glutamate + 2-Oxo-3-hydroxy-4-phosphobutanoate  (cytosol)

6. NAD-dependent threonine 4-phosphate dehydrogenase (rxn03951), EC 1.1.1.262
   NAD + 4-(Phosphonooxy)-threonine ⇌ NADH + H+ + 2-Amino-3-oxo-4-phosphonooxybutyrate  (cytosol)

7. rxn05116
   H+ + 2-Amino-3-oxo-4-phosphonooxybutyrate → CO2 + 3-Amino-2-oxopropyl phosphate  (cytosol)

8. pyridoxine 5'-phosphate synthase (rxn04070), EC 2.6.99.2
   1-deoxy-D-xylulose5-phosphate + 3-Amino-2-oxopropyl phosphate → 2 H2O + Phosphate + 2 H+ + Pyridoxine phosphate  (cytosol)